beta-Alanine metabolism - Drosophila pseudoobscura
KEGG pathway dpo00410
Organism: Drosophila pseudoobscura (Eukaryotes > Animals > Insects > Diptera)
Derived from the reference map by orthology, which does not show that the pathway is active here.
Class: Metabolism > Metabolism of other amino acids

## Malonate semialdehyde pathway, propanoyl-CoA => acetyl-CoA (module M00013, complete in this genome)
1) Propanoyl-CoA <=> Propenoyl-CoA. Electron-transferring flavoprotein + Propanoyl-CoA <=> Reduced electron-transferring flavoprotein + Propenoyl-CoA (R04432, EC 1.3.8.1). Catalysed by butyryl-CoA dehydrogenase: 4802606, Arc42 (4802905). Alternatively: Propanoyl-CoA + Oxygen <=> Propenoyl-CoA + Hydrogen peroxide (R12356, EC 1.3.3.6). Catalysed by acyl-CoA oxidase: ACOX1 (4805369), Acox57D-d (4805713), 4816031, Acox3 (4816232), 4816597, Acox57D-p (5495513).
2) Propenoyl-CoA <=> 3-Hydroxypropionyl-CoA. 3-Hydroxypropionyl-CoA <=> Propenoyl-CoA + H2O (R03045, EC 4.2.1.17). Catalysed by enoyl-CoA hydratase: Echs1 (4805150); enoyl-CoA hydratase / long-chain 3-hydroxyacyl-CoA dehydrogenase: Mtpalpha (4816964).
3) 3-Hydroxypropionyl-CoA <=> 3-Hydroxypropanoate. 3-Hydroxypropanoate + CoA <=> 3-Hydroxypropionyl-CoA + H2O (R03158, EC 3.1.2.4). Catalysed by 3-hydroxyisobutyryl-CoA hydrolase: Hibch (4800694).
4) 3-Hydroxypropanoate <=> 3-Oxopropanoate. 3-Hydroxypropanoate + NAD+ <=> 3-Oxopropanoate + NADH + H+ (R01608, EC 1.1.1.59). Catalysed by 3-hydroxyisobutyrate/3-hydroxypropionate dehydrogenase: 4803741.
5) 3-Oxopropanoate => Acetyl-CoA. 3-Oxopropanoate + CoA + NAD+ <=> Acetyl-CoA + CO2 + NADH + H+ (R00705, EC 1.2.1.18, 1.2.1.27). Catalysed by malonate-semialdehyde dehydrogenase (acetylating) / methylmalonate-semialdehyde dehydrogenase: 4815188. Alternatively: 3-Oxopropanoate + CoA + NADP+ <=> Acetyl-CoA + CO2 + NADPH + H+ (R00706, EC 1.2.1.18). Catalysed by malonate-semialdehyde dehydrogenase (acetylating) / methylmalonate-semialdehyde dehydrogenase: 4815188.

## Pyrimidine degradation, uracil => beta-alanine, thymine => 3-aminoisobutanoate (module M00046, complete in this genome)
1) Uracil <=> 5,6-Dihydrouracil. 5,6-Dihydrouracil + NADP+ <=> Uracil + NADPH + H+ (R00978, EC 1.3.1.2). Catalysed by dihydropyrimidine dehydrogenase (NADP+): su(r) (4815980).
2) 5,6-Dihydrouracil <=> 3-Ureidopropionate. 5,6-Dihydrouracil + H2O <=> 3-Ureidopropionate (R02269, EC 3.5.2.2). Catalysed by dihydropyrimidinase: CRMP (4802675).
3) 3-Ureidopropionate <=> beta-Alanine. 3-Ureidopropionate + H2O <=> beta-Alanine + CO2 + Ammonia (R00905, EC 3.5.1.6). Catalysed by beta-ureidopropionase: pyd3 (26532955).
4) New starting compound: Thymine => (R)-5,6-Dihydrothymine. (R)-5,6-Dihydrothymine + NADP+ <=> Thymine + NADPH + H+ (R01415, EC 1.3.1.2). Catalysed by dihydropyrimidine dehydrogenase (NADP+): su(r).
5) (R)-5,6-Dihydrothymine => (R)-3-Ureidoisobutyrate. (R)-5,6-Dihydrothymine + H2O <=> (R)-3-Ureidoisobutyrate (R03055, EC 3.5.2.2). Catalysed by dihydropyrimidinase: CRMP.
6) (R)-3-Ureidoisobutyrate => (R)-3-Amino-2-methylpropanoate. (R)-3-Ureidoisobutyrate + H2O <=> (R)-3-Amino-2-methylpropanoate + CO2 + Ammonia (R04666, EC 3.5.1.6). Catalysed by beta-ureidopropionase: pyd3.

## Further reactions
- beta-Alanine <=> 3-Oxopropanoate. beta-Alanine + 2-Oxoglutarate <=> 3-Oxopropanoate + L-Glutamate (R00908, EC 2.6.1.19). Catalysed by 4-aminobutyrate aminotransferase / (S)-3-amino-2-methylpropionate transaminase: Gabat (117184693).
- Carnosine => beta-Alanine + L-Histidine. Carnosine + H2O <=> beta-Alanine + L-Histidine (R01166, EC 3.4.13.18). Catalysed by cytosolic nonspecific dipeptidase: 4803334, 6903574, 6903577, 6900685.
- L-Aspartate => beta-Alanine. L-Aspartate <=> beta-Alanine + CO2 (R00489, EC 4.1.1.11, 4.1.1.15). Catalysed by glutamate decarboxylase: Gad1 (4813307); sulfinoalanine decarboxylase / aspartate 1-decarboxylase: 4813763, b (4816279).
- Spermine => Spermidine + 3-Aminopropanal. Spermine + Oxygen + H2O <=> Spermidine + 3-Aminopropanal + Hydrogen peroxide (R09076, EC 1.5.3.16). Catalysed by spermine oxidase: 4802021, 4805641, 4812871, 4813106, 4813251.
- 3-Aminopropanal => beta-Alanine. 3-Aminopropanal + NAD+ + H2O <=> beta-Alanine + NADH + H+ (R00904, EC 1.2.1.3). Catalysed by aldehyde dehydrogenase (NAD+): 4801126, 4818031, Aldh-III (6898694), 6903367; aldehyde dehydrogenase family 7 member A1: Aldh7A1 (4811866).
- 4-Aminobutyraldehyde => 4-Aminobutanoate. 4-Aminobutyraldehyde + NAD+ + H2O <=> 4-Aminobutanoate + NADH + H+ (R02549, EC 1.2.1.3). Catalysed by aldehyde dehydrogenase (NAD+): 4801126, 4818031, Aldh-III, 6903367; aldehyde dehydrogenase family 7 member A1: Aldh7A1.

## Compounds on the reference map, across all species
Acetyl-CoA; L-Aspartate; Malonyl-CoA; beta-Alanine; Propanoyl-CoA; Uracil; L-Histidine; 3-Oxopropanoate; Spermidine; 4-Aminobutanoate; Malonate; Carnosine; 5,6-Dihydrouracil; 4-Aminobutyraldehyde; Spermine; Propynoate; Pantothenate; Propenoyl-CoA; 1,3-Diaminopropane; 3-Hydroxypropanoate; N-Acetyl-beta-alanine; beta-Alanyl-N(pi)-methyl-L-histidine; beta-Alanyl-CoA; 3-Ureidopropionate; D-4'-Phosphopantothenate; Quinolinate; beta-Alanyl-L-arginine; beta-Alanyl-L-lysine; 3-Aminopropanal; 3-Hydroxypropionyl-CoA; beta-Nitropropanoate; 3-Aminopropiononitrile

## Modules complete in this genome
- Pyrimidine degradation, uracil => beta-alanine, thymine => 3-aminoisobutanoate (M00046)
- Malonate semialdehyde pathway, propanoyl-CoA => acetyl-CoA (M00013)

## Related pathways
- Fatty acid biosynthesis; Pyrimidine metabolism; Alanine, aspartate and glutamate metabolism; Arginine and proline metabolism; Propanoate metabolism; Pantothenate and CoA biosynthesis
